One subsystem of AGORA2 Bacteroides coprophilus DSM 18228, a genome-scale metabolic model of Bacteroides coprophilus DSM 18228, version 2.01: 6 reactions and 5 genes.

reaction | equation | compartment | EC | gene rule | PMID
N-acetylglutamate synthase | Acetyl-CoA + L-glutamate → N-acetyl-L-glutamate(2-) + Coenzyme A + proton | cytosol | 2.3.1.1 | 547042.5.2811_3.peg | -
Acetylornithine deacetylase, reversible | N(2)-acetyl-L-ornithine + Water ⇌ Acetate + Ornithine | cytosol | 3.5.1.14, 3.5.1.16 | 547042.5.2814_8.peg | -
ornithine carbamoyltransferase | Carbamoyl phosphate + Ornithine ⇌ L-citrulline + proton + hydrogenphosphate | cytosol | 2.1.3.3 | 547042.5.1121_22.peg | -
N-acetyl-g-glutamyl-phosphate reductase | 2-acetamido-5-oxopentanoate + Nicotinamide adenine dinucleotide phosphate + hydrogenphosphate ⇌ N-acetyl-L-gamma-glutamyl phosphate(3-) + proton + Nicotinamide adenine dinucleotide phosphate - reduced | cytosol | 1.2.1.38 | 547042.5.2143_5.peg | -
Arginase | L-arginine + Water → Ornithine + Urea | cytosol | 3.5.3.1 | 547042.5.peg.1845 | -
L-Glutamate 5-Semialdehyde Dehydratase (Spontaneous) | L-Glutamate 5-semialdehyde → 1-Pyrroline-5-carboxylate + Water + proton | cytosol | - | - | -

Subsystem: Urea cycle